Organism: Chara braunii
Source: MapMan bin assignment (PLAZA 5.0)

Genes assigned to this bin (1):
- CBR_g45459

MapMan bin: Vesicle trafficking > post-Golgi trafficking > target membrane fusion > membrane fusion complexes > R-type SNARE longin components > SEC22-group component
Identifier: 22.3.5.1.5.3
Parent bin: Vesicle trafficking > post-Golgi trafficking > target membrane fusion > membrane fusion complexes > R-type SNARE longin components
